ADRB2: predicted functional interactions
Reactome functional interaction network. Organism: Homo sapiens.

- ADRB2 has a predicted functional interaction (classifier score) with DRD4 (0.90), ERBB2 (0.93), MAGI3 (0.91), OPRD1 (0.89).